Sulfur metabolism - Brevundimonas pondensis
KEGG pathway bpon00920
Organism: Brevundimonas pondensis (Prokaryotes > Bacteria > Alphaproteobacteria > Brevundimonas)
The steps and any description are KEGG's general ones. This genome's genes are matched to them by orthology.
Class: Metabolism > Energy metabolism

Sulfur is an essential element for life and the metabolism of organic sulfur compounds plays an important role in the global sulfur cycle. Sulfur occurs in various oxidation states ranging from +6 in sulfate to -2 in sulfide (H2S). Sulfate reduction can occur in both an energy consuming assimilatory pathway and an energy producing dissimilatory pathway. The assimilatory pathway, which is found in a wide range of organisms, produces reduced sulfur compounds for the biosynthesis of S-containing amino acids and does not lead to direct excretion of sulfide. In the dissimilatory pathway, which is restricted to obligatory anaerobic bacterial and archaeal lineages, sulfate (or sulfur) is the terminal electron acceptor of the respiratory chain producing large quantities of inorganic sulfide. Both pathways start from the activation of sulfate by reaction with ATP to form adenylyl sulfate (APS). In the assimilatory pathway APS is converted to 3'-phosphoadenylyl sulfate (PAPS) and then reduced to sulfite, and sulfite is further reduced to sulfide by the assimilatory sulfite reductase. In the dissimilatory pathway APS is directly reduced to sulfite, and sulfite is further reduced to sulfide by the dissimilatory sulfite reductase. The capacity for oxidation of sulfur is quite widespread among bacteria and archaea, comprising phototrophs and chemolithoautotrophs. The SOX (sulfur-oxidation) system is a well-known sulfur oxidation pathway and is found in both photosynthetic and non-photosynthetic sulfur-oxidizing bacteria. Green sulfur bacteria and purple sulfur bacteria carry out anoxygenic photosynthesis with reduced sulfur compounds such as sulfide and elemental sulfur, as well as thiosulfate (in some species with the SOX system), as the electron donor for photoautotrophic growth. In some chemolithoautotrophic sulfur oxidizers (such as Thiobacillus denitrificans), it has been suggested that dissimilatory sulfur reduction enzymes operate in the reverse direction, forming a sulfur oxidation pathway from sulfite to APS and then to sulfate.

## Assimilatory sulfate reduction, sulfate => H2S (module M00176, complete in this genome)
1. Sulfate <=> Adenylyl sulfate. ATP + Sulfate <=> Diphosphate + Adenylyl sulfate (R00529, EC 2.7.7.4). Catalysed by bifunctional enzyme CysN/CysC: cysC (IFE19_08595); sulfate adenylyltransferase subunit 2: cysD (IFE19_08600).
2. Adenylyl sulfate => 3'-Phosphoadenylyl sulfate. ATP + Adenylyl sulfate <=> ADP + 3'-Phosphoadenylyl sulfate (R00509, EC 2.7.1.25). Catalysed by bifunctional enzyme CysN/CysC: cysC.
3. 3'-Phosphoadenylyl sulfate => Sulfite. Thioredoxin + 3'-Phosphoadenylyl sulfate <=> Thioredoxin disulfide + Sulfite + Adenosine 3',5'-bisphosphate (R02021, EC 1.8.4.8). Catalysed by phosphoadenosine phosphosulfate reductase: IFE19_08630.
4. Sulfite <=> Hydrogen sulfide. Hydrogen sulfide + 3 NADP+ + 3 H2O <=> Sulfite + 3 NADPH + 3 H+ (R00858, EC 1.8.1.2). Catalysed by sulfite reductase (NADPH) flavoprotein alpha-component: IFE19_02165; sulfite reductase (NADPH) hemoprotein beta-component: IFE19_08625.

## Cysteine biosynthesis, serine => cysteine (module M00021, complete in this genome)
1. L-Serine => O-Acetyl-L-serine. L-Serine + Acetyl-CoA <=> O-Acetyl-L-serine + CoA (R00586, EC 2.3.1.30). Catalysed by serine O-acetyltransferase: cysE (IFE19_06445).
2. O-Acetyl-L-serine + Hydrogen sulfide => L-Cysteine. O-Acetyl-L-serine + Hydrogen sulfide <=> L-Cysteine + Acetate (R00897, EC 2.5.1.47). Catalysed by cysteine synthase: cysK (IFE19_03820), IFE19_08280, IFE19_08635.

## Dimethylsulfoniopropionate (DMSP) degradation, demethylation pathway, DMSP => methanethiol (module M00990, partly present)
1. S,S-Dimethyl-beta-propiothetin => 3-(Methylthio)propanoate. Reaction R10333. No gene is listed for this step.
2. 3-(Methylthio)propanoate => 3-(Methylthio)propanoyl-CoA. ATP + 3-(Methylthio)propanoate + CoA <=> AMP + Diphosphate + 3-(Methylthio)propanoyl-CoA (R10820, EC 6.2.1.44). Catalysed by 3-(methylthio)propionyl---CoA ligase: IFE19_10590.
3. 3-(Methylthio)propanoyl-CoA => 3-(Methylthio)acryloyl-CoA. 3-(Methylthio)propanoyl-CoA + Acceptor <=> 3-(Methylthio)acryloyl-CoA + Reduced acceptor (R11130, EC 1.3.99.41). Catalysed by 3-(methylsulfanyl)propanoyl-CoA dehydrogenase: IFE19_08320, IFE19_13995.
4. 3-(Methylthio)acryloyl-CoA => Methanethiol + Acetaldehyde. Reaction R10936. No gene is listed for this step.

## Further reactions
  3'-Phosphoadenylyl sulfate => Adenylyl sulfate. 3'-Phosphoadenylyl sulfate + H2O <=> Adenylyl sulfate + Orthophosphate (R00508, EC 3.1.3.7). Catalysed by 3'(2'), 5'-bisphosphate nucleotidase: cysQ (IFE19_15755).
  O-Succinyl-L-homoserine + Hydrogen sulfide => Succinate + L-Homocysteine. O-Succinyl-L-homoserine + Hydrogen sulfide <=> L-Homocysteine + Succinate (R01288, EC 2.5.1.48). Catalysed by cystathionine gamma-synthase: metB (IFE19_12980).
  Thiosulfate => Sulfite. Thiosulfate + Cyanide ion <=> Sulfite + Thiocyanate (R01931, EC 2.8.1.1). Catalysed by thiosulfate/3-mercaptopyruvate sulfurtransferase: sseA (IFE19_08060).
  L-Homoserine => O-Succinyl-L-homoserine. Succinyl-CoA + L-Homoserine <=> CoA + O-Succinyl-L-homoserine (R01777, EC 2.3.1.46). Catalysed by homoserine O-acetyltransferase/O-succinyltransferase: IFE19_12975.

## Other genes on the map
  IFE19_08640: sulfate ABC transporter substrate-binding protein [K23163]
  cysT (IFE19_08645): sulfate ABC transporter permease subunit CysT [K02046]
  cysW (IFE19_08650): sulfate ABC transporter permease subunit CysW [K02047]
  IFE19_08655: sulfate/molybdate ABC transporter ATP-binding protein [K02045; EC 7.3.2.3]

## Modules complete in this genome
  Cysteine biosynthesis, serine => cysteine (M00021)
  Assimilatory sulfate reduction, sulfate => H2S (M00176)
